Isopentenyl diphosphate biosynthesis via mevalonate pathway in Angiostrongylus cantonensis

Class: Isoprenoid biosynthesis. Proteins placed by automatic annotation (unreviewed entries).

Other members. Genes: A0A0K0CU49, A0A158P9K2
